Organism: Mycena indigotica. Proteins placed by automatic annotation (unreviewed entries).

Other members. Genes: MIND_00456300 (A0A8H6W9I2)

Pathway: biotin biosynthesis (cofactor biosynthesis) in Mycena indigotica.
